# Motor proteins - Abrus precatorius (Indian licorice)
KEGG pathway aprc04814
Organism: Abrus precatorius (Indian licorice) (Eukaryotes > Plants > Eudicots > Pea family)
Projected from a reference pathway through KEGG orthologs, so not all of it need apply to this organism.
Class: Cellular Processes > Cell motility

## Genes
* 113847602: dynein light chain 2, cytoplasmic-like [K10418]
* 113847923: uncharacterized protein LOC113847923 [K10418]
* 113852908: dynein light chain 2, cytoplasmic-like [K10418]
* 113855486: dynein light chain 1, cytoplasmic-like [K10418]
* 113856214: probable dynein light chain [K10418]
* 113856366: dynein light chain LC6, flagellar outer arm-like [K10418]
* 113856386: dynein light chain LC6, flagellar outer arm-like [K10418]
* 113856425: dynein light chain LC6, flagellar outer arm [K10418]
* 113863911: dynein light chain 1, cytoplasmic-like [K10418]
* 113865736: dynein light chain 2, cytoplasmic-like [K10418]
* 113868029: dynein light chain LC6, flagellar outer arm-like [K10418]
* 113868097: dynein light chain LC6, flagellar outer arm-like [K10418]
* 113862230: F-actin-capping protein subunit alpha-2-like [K10364]
* 113862640: F-actin-capping protein subunit alpha [K10364]
* 113872853: probable F-actin-capping protein subunit beta [K10365]
* 113857529: tubulin alpha-3 chain isoform X1 [K07374]
* 113857846: tubulin alpha chain [K07374]
* 113863456: tubulin alpha-3 chain-like [K07374]
* 113864589: tubulin alpha chain-like isoform X1 [K07374]
* 113868033: tubulin alpha-3 chain-like [K07374]
* 113869901: tubulin alpha-2 chain isoform X1 [K07374]
* 113870991: tubulin alpha chain isoform X1 [K07374]
* 113847528: tubulin beta chain-like [K07375]
* 113848463: tubulin beta chain [K07375]
* 113850528: tubulin beta-6 chain-like isoform X1 [K07375]
* 113853649: tubulin beta-1 chain [K07375]
* 113856682: tubulin beta-4 chain-like [K07375]
* 113859181: tubulin beta chain-like [K07375]
* 113860787: tubulin beta-5 chain [K07375]
* 113865507: tubulin beta chain [K07375]
* 113873868: tubulin beta-1 chain [K07375]
* 113861674: tubulin gamma-1 chain [K10389]
* 113854469: kinesin-like protein KIN-5D [K10398]
* 113863434: kinesin-like protein KIN-5C [K10398]
* 113873109: kinesin-like protein KIN-5B [K10398]
* 113873471: kinesin-like protein KIN-10A [K10398]
* 113846121: kinesin-like protein KIN-7C, mitochondrial [K11498]
* 113850877: kinesin-like protein KIN-7O [K11498]
* 113858234: kinesin-like protein KIN-7G [K11498]
* 113863736: kinesin-like protein KIN-7K, chloroplastic [K11498]
* 113864305: kinesin-like protein KIN-7E isoform X1 [K11498]
* 113864399: kinesin-like protein KIN-7D, mitochondrial [K11498]
* 113864803: kinesin-like protein KIN-7D, mitochondrial [K11498]
* 113865606: kinesin-like protein KIN-7E [K11498]
* 113866301: kinesin-like protein KIN-7J [K11498]
* 113867891: kinesin-like protein NACK1 [K11498]
* 113869505: kinesin-like protein KIN-7E isoform X1 [K11498]
* 113874121: kinesin-like protein KIN-7N [K11498]
* 113874718: kinesin-like protein KIN-7B [K11498]
* 113874789: kinesin-like protein KIN-8A [K26157]
* 113862396: LOW QUALITY PROTEIN: kinesin-like protein KIN-10B [K10403]
* 113866647: kinesin-like protein KIN-10C [K10403]
* 113847144: kinesin-like protein KIN-12C [K10400]
* 113851559: kinesin-like protein KIN-12B [K10400]
* 113856447: kinesin-like protein KIN-12F [K10400]
* 113856496: kinesin-like protein KIN-12E [K10400]
* 113856625: kinesin-like protein KIN-12B isoform X1 [K10400]
* 113859850: kinesin-like protein KIN-12D [K10400]
* 113874584: kinesin-like protein KIN-12F [K10400]
* 113856550: kinesin-like protein KIN-13B [K10393]
* 113857251: kinesin-like protein KIN-13B [K10393]
* 113864684: kinesin-like protein KIN-13A isoform X1 [K10393]
* 113867198: kinesin-like protein KIN-13B isoform X1 [K10393]
* 113874825: kinesin-like protein KIN-13A isoform X1 [K10393]
* 113847780: myosin-17 [K10357]
* 113856144: myosin-2 isoform X1 [K10357]
* 113856201: myosin-12 [K10357]
* 113862723: myosin-6 [K10357]
* 113863531: myosin-11-like isoform X1 [K10357]
* 113864365: myosin-2-like isoform X1 [K10357]
* 113866367: myosin-15-like [K10357]
* 113870028: myosin-10-like [K10357]
* 113872495: myosin-11-like isoform X1 [K10357]
* 113873224: myosin-6-like [K10357]
* 113873895: myosin-9 [K10357]
* 113874883: myosin-15-like [K10357]
* 113853281: actin-104-like isoform X1 [K10355]
* 113853283: actin-51 isoform X1 [K10355]
* 113853580: actin-like [K10355]
* 113856632: actin-66-like isoform X1 [K10355]
* 113858462: actin [K10355]
* 113860660: actin-11 [K10355]
* 113863085: actin-3 [K10355]
* 113867620: actin-1 [K10355]
* 113872899: actin-like [K10355]
* 113848526: LOW QUALITY PROTEIN: peroxisomal and mitochondrial division factor 1-like [K10374]
* 113854205: peroxisomal and mitochondrial division factor 2-like [K10374]
